# Cell cycle organisation > cell cycle control > cyclin-dependent regulation > cyclin activities > cyclin (SDS)

Organism: Musa acuminata
Source: MapMan bin assignment (PLAZA 5.0)

Genes assigned to this bin (1):
- Ma01_g15600

Identifier: 13.1.1.1.11
Parent bin: Cell cycle organisation > cell cycle control > cyclin-dependent regulation > cyclin activities
